MapMan bin: Cell cycle organisation > mitosis and meiosis > meiotic recombination > meiotic initiation > chromosome axis protein (ASY4)
Species: Lactuca sativa
Database: MapMan bin assignment (PLAZA 5.0)
Identifier: 13.3.5.1.6
Parent bin: Cell cycle organisation > mitosis and meiosis > meiotic recombination > meiotic initiation

Genes assigned to this bin (1):
- Lsat_1_v5_gn_4_52940
